D-glucarate degradation in Bradyrhizobium archetypum

Class: Carbohydrate acid metabolism. Proteins placed by automatic annotation (unreviewed entries).

Sub-pathway: 2,5-dioxopentanoate from D-glucarate
Step 2 of 2: 5-dehydro-4-deoxyglucarate dehydratase (EC 4.2.1.41). Genes: kdgD (HCN50_06055, A0A7Y4H340)
  5-dehydro-4-deoxy-D-glucarate + H(+) = 2,5-dioxopentanoate + CO2 + H2O [RHEA:24608]
